# Ascorbate and aldarate metabolism - Fusarium falciforme
KEGG pathway ffc00053
Organism: Fusarium falciforme (Eukaryotes > Fungi > Ascomycetes > Sordariomycetes)
Derived from the reference map by orthology, which does not show that the pathway is active here.
Class: Metabolism > Carbohydrate metabolism

Ascorbate biosynthesis, animals, glucose-1P => ascorbate (module M00129, partly present)
1) D-Glucose 1-phosphate => UDP-glucose. UTP + D-Glucose 1-phosphate <=> Diphosphate + UDP-glucose (R00289, EC 2.7.7.9). Catalysed by UTP--glucose-1-phosphate uridylyltransferase: NCS54_00098700.
2) UDP-glucose => UDP-glucuronate. UDP-glucose + H2O + 2 NAD+ <=> UDP-glucuronate + 2 NADH + 2 H+ (R00286, EC 1.1.1.22). Catalysed by UDPglucose 6-dehydrogenase: NCS54_00799400.
3) UDP-glucuronate <=> beta-D-Glucuronoside. Reaction R01383. No gene is listed for this step.
4) beta-D-Glucuronoside => D-Glucuronate. H2O + beta-D-Glucuronoside <=> D-Glucuronate + Alcohol (R01478, EC 3.2.1.31). Catalysed by beta-glucuronidase: NCS54_00991600.
5) D-Glucuronate <=> L-Gulonate. L-Gulonate + NADP+ <=> D-Glucuronate + NADPH + H+ (R01481, EC 1.1.1.2). Catalysed by alcohol dehydrogenase (NADP+): NCS54_00013100, NCS54_00605100.
6) L-Gulonate <=> L-Gulono-1,4-lactone. L-Gulono-1,4-lactone + H2O <=> L-Gulonate (R02933, EC 3.1.1.17). Catalysed by gluconolactonase: NCS54_00003300, NCS54_00928900, NCS54_01394300.
7) L-Gulono-1,4-lactone => Ascorbate. Reaction R03184 then R00647 or R10053. No gene is listed for this step.

Further reactions
* myo-Inositol => D-Glucuronate. myo-Inositol + Oxygen <=> D-Glucuronate + H2O (R01184, EC 1.13.99.1). Catalysed by inositol oxygenase: NCS54_00788900.
* D-Glucuronolactone <=> D-Glucarate. D-Glucuronolactone + NAD+ + 2 H2O <=> D-Glucarate + NADH + H+ (R02957, EC 1.2.1.3). Catalysed by aldehyde dehydrogenase (NAD+): NCS54_00131300, NCS54_00167100, NCS54_00202000, NCS54_00354400, NCS54_00480100, NCS54_00718300, NCS54_00751900, NCS54_00765900, NCS54_00787000, NCS54_00805500, NCS54_00865300, NCS54_00960300, NCS54_01074100, NCS54_01205200, NCS54_01254500, NCS54_01509000.
* D-Glucarate <=> 5-Dehydro-4-deoxy-D-glucarate. D-Glucarate <=> 5-Dehydro-4-deoxy-D-glucarate + H2O (R02752, EC 4.2.1.40). Catalysed by glucarate dehydratase: NCS54_01404600.
* 2,5-Dioxopentanoate <=> 2-Oxoglutarate. 2,5-Dioxopentanoate + NADP+ + H2O <=> 2-Oxoglutarate + NADPH + H+ (R00264, EC 1.2.1.3). Catalysed by aldehyde dehydrogenase (NAD+): NCS54_00131300, NCS54_00167100, NCS54_00202000, NCS54_00354400, NCS54_00480100, NCS54_00718300, NCS54_00751900, NCS54_00765900, NCS54_00787000, NCS54_00805500, NCS54_00865300, NCS54_00960300, NCS54_01074100, NCS54_01205200, NCS54_01254500, NCS54_01509000.
* D-Glucarate <=> 2-Dehydro-3-deoxy-D-glucarate. D-Glucarate <=> 2-Dehydro-3-deoxy-D-glucarate + H2O (R08056, EC 4.2.1.40). Catalysed by glucarate dehydratase: NCS54_01404600.
* D-Arabinono-1,4-lactone => Dehydro-D-arabinono-1,4-lactone. D-Arabinono-1,4-lactone + Oxygen <=> Dehydro-D-arabinono-1,4-lactone + Hydrogen peroxide (R02715, EC 1.1.3.37). Catalysed by D-arabinono-1,4-lactone oxidase: NCS54_00406800.
